Arginine and proline metabolism in Actinomyces johnsonii F0542
Subsystem of AGORA2 Actinomyces johnsonii F0542, a genome-scale metabolic model of Actinomyces johnsonii F0542, version 2.01. It holds 13 reactions and 19 genes.

1. 5-deoxyadenosine nuclosidase (5DOAN)
   5-Deoxyadenosine + H2O => 5-deoxyribose + Adenine  (cytosol)

2. acetylornithine transaminase (ACOTA), EC 2.6.1.11
   N(2)-acetyl-L-ornithine + 2-Oxoglutarate <=> 2-acetamido-5-oxopentanoate + L-glutamate  (cytosol)
   Genes: HMPREF1979_RS00675
   MetaNetX MNXR30610

3. glutamate 5-kinase (GLU5K), EC 2.7.2.11
   ATP + L-glutamate => ADP + L-Glutamate 5-phosphate  (cytosol)
   Genes: HMPREF1979_RS13570
   MetaNetX MNXR32778

4. ornithine transacetylase (ORNTAC), EC 2.3.1.35
   N(2)-acetyl-L-ornithine + L-glutamate <=> N-acetyl-L-glutamate(2-) + Ornithine  (cytosol)
   Genes: HMPREF1979_RS00685
   MetaNetX MNXR32051

5. acetylglutamate kinase (ACGK), EC 2.7.2.8
   N-acetyl-L-glutamate(2-) + ATP => N-acetyl-L-gamma-glutamyl phosphate(3-) + ADP  (cytosol)
   Genes: HMPREF1979_RS00680
   MetaNetX MNXR382

6. Adenosylmethionine Decarboxylase (ADMDC), EC 4.1.1.50
   S-Adenosyl-L-methionine + H+ => S-Adenosylmethioninamine + CO2  (cytosol)
   Genes: HMPREF1979_RS14400
   Rhea 15984; KEGG R00178; MetaNetX MNXR95455

7. Arginine deiminase (ARGDA), EC 3.5.3.6
   L-arginine + H2O => L-citrulline + Ammonium  (cytosol)
   Genes: HMPREF1979_RS07905 or HMPREF1979_RS14040
   MetaNetX MNXR81722

8. Carbamate kinase (CBMKr), EC 2.7.2.2
   ATP + CO2 + Ammonium <=> ADP + Carbamoyl phosphate + 2 H+  (cytosol)
   Genes: HMPREF1979_RS07915
   MetaNetX MNXR81878

9. L-Erythro-4-Hydroxyglutamate:2-Oxoglutarate Aminotransferase (EHGLAT), EC 2.6.1.1
   2-Oxoglutarate + erythro-4-hydroxy-L-glutamate(1-) => 4-hydroxy-2-oxoglutarate(2-) + L-glutamate  (cytosol)
   Genes: HMPREF1979_RS14210 or HMPREF1979_RS04130
   MetaNetX MNXR33771

10. methylthioadenosine nucleosidase (MTAN), EC 3.2.2.16
   5-Methylthioadenosine + H2O => 5-Methylthio-D-ribose + Adenine  (cytosol)
   Genes: HMPREF1979_RS11940 and HMPREF1979_RS11940
   MetaNetX MNXR3638

11. L-ProlineNADP+ 5-oxidoreductase (P5CRyr), EC 1.5.1.2
   NADP+ + L-proline <=> 1-Pyrroline-5-carboxylate + 2 H+ + NADPH  (cytosol)
   Genes: HMPREF1979_RS12630
   MetaNetX MNXR7299

12. L-ProlineNAD+ 5-Oxidoreductase (PRO1x), EC 1.5.1.2, 1.5.99.8
   NAD+ + L-proline => 1-Pyrroline-5-carboxylate + 2 H+ + NADH  (cytosol)
   Genes: HMPREF1979_RS12630
   Rhea 14108; KEGG R01248; MetaNetX MNXR102303

13. urease (UREA), EC 3.5.1.5
   H2O + 2 H+ + Urea => CO2 + 2 Ammonium  (cytosol)
   Genes: (HMPREF1979_RS12530 and HMPREF1979_RS12540 and HMPREF1979_RS12535) or (HMPREF1979_RS12510 and HMPREF1979_RS12520 and HMPREF1979_RS12525 and HMPREF1979_RS12515)
   MetaNetX MNXR84402

Genes: HMPREF1979_RS00680, HMPREF1979_RS00675, HMPREF1979_RS14400, HMPREF1979_RS07905, HMPREF1979_RS14040, HMPREF1979_RS07915, HMPREF1979_RS14210, HMPREF1979_RS04130, HMPREF1979_RS13570, HMPREF1979_RS11940, HMPREF1979_RS00685, HMPREF1979_RS12630, HMPREF1979_RS12530, HMPREF1979_RS12540, HMPREF1979_RS12535, HMPREF1979_RS12510, HMPREF1979_RS12520, HMPREF1979_RS12525, HMPREF1979_RS12515